L-tryptophan biosynthesis in Pseudolactococcus hodotermopsidis

Class: Amino-acid biosynthesis. Proteins placed by automatic annotation (unreviewed entries).

Sub-pathway: L-tryptophan from chorismate
Step 1 of 5: anthranilate synthase (EC 4.1.3.27). Genes: trpE (Hs30E_07540, A0A6A0BC03)
  chorismate + L-glutamine = anthranilate + pyruvate + L-glutamate + H(+) [RHEA:21732]
Step 2 of 5: anthranilate phosphoribosyltransferase (EC 2.4.2.18). Genes: trpD (Hs30E_07490, A0A6A0BCV7)
  N-(5-phospho-beta-D-ribosyl)anthranilate + diphosphate = 5-phospho-alpha-D-ribose 1-diphosphate + anthranilate [RHEA:11768]
Step 3 of 5: phosphoribosylanthranilate isomerase (EC 5.3.1.24). Genes: trpF (Hs30E_07460, A0A6A0BC09)
  N-(5-phospho-beta-D-ribosyl)anthranilate = 1-(2-carboxyphenylamino)-1-deoxy-D-ribulose 5-phosphate [RHEA:21540]
Step 4 of 5: indole-3-glycerol-phosphate synthase (EC 4.1.1.48). Genes: trpC (Hs30E_07470, A0A6A0BBH7)
  1-(2-carboxyphenylamino)-1-deoxy-D-ribulose 5-phosphate + H(+) = (1S,2R)-1-C-(indol-3-yl)glycerol 3-phosphate + CO2 + H2O [RHEA:23476]
Step 5 of 5: tryptophan synthase (EC 4.2.1.20). Genes: trpA (Hs30E_07430, A0A6A0B9Z0), trpB (Hs30E_07440, A0A6A0BBZ6)
  (1S,2R)-1-C-(indol-3-yl)glycerol 3-phosphate + L-serine = D-glyceraldehyde 3-phosphate + L-tryptophan + H2O [RHEA:10532]
